MapMan bin: RNA biosynthesis > RNA polymerase II-dependent transcription > transcription elongation > SPT6-IWS1 transcription elongation complex > component IWS1
Species: Sorghum bicolor
Database: MapMan bin assignment (PLAZA 5.0)
Identifier: 15.3.5.4.2
Parent bin: RNA biosynthesis > RNA polymerase II-dependent transcription > transcription elongation > SPT6-IWS1 transcription elongation complex

Genes assigned to this bin (1):
- LOC8060802 (protein IWS1 homolog 1)
